CDP-diacylglycerol biosynthesis in Jaapia argillacea MUCL 33604

Class: Phospholipid metabolism. Proteins placed by automatic annotation (unreviewed entries).

Sub-pathway: CDP-diacylglycerol from sn-glycerol 3-phosphate
Step 3 of 3: phosphatidate cytidylyltransferase (EC 2.7.7.41). Genes: JAAARDRAFT_130741 (A0A067PUD8)
  a 1,2-diacyl-sn-glycero-3-phosphate + CTP + H(+) = a CDP-1,2-diacyl-sn-glycerol + diphosphate [RHEA:16229]

Not placed at a step:
Other members. Genes: JAAARDRAFT_189689 (A0A067Q880)
